A KEGG organism pathway
Organism: Balaenoptera musculus (blue whale) (Eukaryotes > Animals > Mammals > Artiodactyla)
The steps and any description are KEGG's general ones. This genome's genes are matched to them by orthology.

Genes
* 118903740: C-C chemokine receptor type 5 [K04180]
* CXCR4 (118898081): C-X-C chemokine receptor type 4 [K04189]
* CD4 (118901712): T-cell surface glycoprotein CD4 [K06454]
* CD209 (118892886): C-type lectin domain family 4 member L/M [K06563]

The pathway described above: Virion - Human immunodeficiency virus - Balaenoptera musculus (blue whale)
KEGG pathway bmus03260
Class: Genetic Information Processing > Information processing in viruses
